Taurine and hypotaurine metabolism - Porphyromonas cangingivalis
KEGG pathway pcag00430
Organism: Porphyromonas cangingivalis (Prokaryotes > Bacteria > Bacteroidota > Porphyromonas)
The steps and any description are KEGG's general ones. This genome's genes are matched to them by orthology.
Class: Metabolism > Metabolism of other amino acids

## Phosphate acetyltransferase-acetate kinase pathway, acetyl-CoA => acetate (module M00579, complete in this genome)
1) Acetyl-CoA <=> Acetyl phosphate. Acetyl-CoA + Orthophosphate <=> CoA + Acetyl phosphate (R00230, EC 2.3.1.8). Catalysed by phosphate acetyltransferase: pta (NCTC12856_01523).
2) Acetyl phosphate <=> Acetate. ATP + Acetate <=> ADP + Acetyl phosphate (R00315, EC 2.7.2.1). Catalysed by acetate kinase: ackA (NCTC12856_01524).

## Modules complete in this genome
  Phosphate acetyltransferase-acetate kinase pathway, acetyl-CoA => acetate (M00579)
